# Phenazine biosynthesis - Phaeobacter gallaeciensis DSM 26640
KEGG pathway pgd00405
Organism: Phaeobacter gallaeciensis DSM 26640 (Prokaryotes > Bacteria > Alphaproteobacteria > Phaeobacter)
Derived from the reference map by orthology, which does not show that the pathway is active here.
Class: Metabolism > Biosynthesis of other secondary metabolites

Reactions:
* 5-Methylphenazine-1-carboxylate => Pyocyanine. 5-Methylphenazine-1-carboxylate + NADH + Oxygen <=> Pyocyanine + NAD+ + CO2 + H2O (R11346, EC 1.14.13.218). Catalysed by 5-methylphenazine-1-carboxylate 1-monooxygenase: Gal_00046.
* Chorismate => Anthranilate. Chorismate + L-Glutamine <=> Anthranilate + Pyruvate + L-Glutamate (R00986, EC 4.1.3.27). Catalysed by anthranilate synthase component I: Gal_01657; anthranilate synthase component II: Gal_01655.
* Phenazine-1-carboxylate => 1-Hydroxyphenazine. Phenazine-1-carboxylate + NADH + Oxygen + H+ <=> 1-Hydroxyphenazine + NAD+ + CO2 + H2O (R11578, EC 1.14.13.218). Catalysed by 5-methylphenazine-1-carboxylate 1-monooxygenase: Gal_00046.

Compounds on the reference map, across all species:
Anthranilate; Chorismate; Pyocyanine; Octanoyl-CoA; Anthraniloyl-CoA; 2-Heptyl-3-hydroxy-quinolone; Phenazine-1,6-dicarboxylic acid; 2-Amino-2-deoxyisochorismate; (5S,6S)-6-Amino-5-hydroxycyclohexa-1,3-diene-1-carboxylate; (1R,6S)-6-Amino-5-oxocyclohex-2-ene-1-carboxylate; 2-Heptyl-4(1H)-quinolone; 5,10-Dihydrophenazine-1-carboxylate; 9-(Dimethylallyl)-5,10-dihydrophenazine-1-carboxylate; 5-Methylphenazine-1-carboxylate; (1R,6R)-1,4,5,5a,6,9-Hexahydrophenazine-1,6-dicarboxylate; (1R,10aS)-1,4,10,10a-Tetrahydrophenazine-1,6-dicarboxylate; (5aS)-5,5a-Dihydrophenazine-1,6-dicarboxylate; (1R,10aS)-1,4,10,10a-Tetrahydrophenazine-1-carboxylate; (10aS)-10,10a-Dihydrophenazine-1-carboxylate; (1R)-1,4,5,10-Tetrahydrophenazine-1-carboxylate; Phenazine-1-carboxylate; (2-Aminobenzoyl)acetyl-CoA; (2-Aminobenzoyl)acetate; (1R,5aS,6R)-4a-Hydroxy-1,4,4a,5,5a,6,9,10a-octahydrophenazine-1,6-dicarboxylate; 5,10-Dihydrophenazine-1,6-dicarboxylate; 5,10-Dihydrophenazine; Phenazine; 1-Hydroxyphenazine; S-Anthraniloyl-L-cysteinyl-protein; S-Octanoyl-L-cysteinyl-protein; 1-(2-Aminophenyl)decane-1,3-dione

Related pathways:
* Phenylalanine, tyrosine and tryptophan biosynthesis
